A KEGG organism pathway
Organism: Corynebacterium appendicis (Prokaryotes > Bacteria > Actinomycetota > Corynebacterium)
Projected from a reference pathway through KEGG orthologs, so not all of it need apply to this organism.

## Genes
* dnaK (CAPP_10290): molecular chaperone DnaK [K04043]
* groL1 (CAPP_01910): 60 kDa chaperonin 1 [K04077; EC 5.6.1.7]
* groL2 (CAPP_09965): 60 kDa chaperonin 1 [K04077; EC 5.6.1.7]

This pathway is Integrated stress response (ISR) signaling pathway - Corynebacterium appendicis.
KEGG pathway capp04156
Class: Cellular Processes > Cell growth and death
